Fatty acid biosynthesis - Sideroxydans lithotrophicus
KEGG pathway slt00061
Organism: Sideroxydans lithotrophicus (Prokaryotes > Bacteria > Betaproteobacteria > Sideroxydans)
The steps and any description are KEGG's general ones. This genome's genes are matched to them by orthology.
Class: Metabolism > Lipid metabolism

Fatty acid biosynthesis, elongation (module M00083, complete in this genome):
1) Acetyl-[acyl-carrier protein] + Malonyl-[acyl-carrier protein] => Acetoacetyl-[acp]. Acetyl-[acyl-carrier protein] + Malonyl-[acyl-carrier protein] <=> Acetoacetyl-[acp] + CO2 + Acyl-carrier protein (R04355, EC 2.3.1.179, 2.3.1.41). Catalysed by 3-oxoacyl-[acyl-carrier-protein] synthase I: Slit_0350, Slit_0356; 3-oxoacyl-[acyl-carrier-protein] synthase II: Slit_0447, Slit_1532.
2) Acetoacetyl-[acp] <=> (3R)-3-Hydroxybutanoyl-[acyl-carrier protein]. (3R)-3-Hydroxybutanoyl-[acyl-carrier protein] + NADP+ <=> Acetoacetyl-[acp] + NADPH + H+ (R04533, EC 1.1.1.100). Catalysed by 3-oxoacyl-[acyl-carrier protein] reductase: Slit_0353, Slit_1530.
3) (3R)-3-Hydroxybutanoyl-[acyl-carrier protein] <=> But-2-enoyl-[acyl-carrier protein]. (3R)-3-Hydroxybutanoyl-[acyl-carrier protein] <=> But-2-enoyl-[acyl-carrier protein] + H2O (R04428, EC 4.2.1.59). Catalysed by 3-hydroxyacyl-[acyl-carrier-protein] dehydratase: Slit_0365, Slit_1640.
4) But-2-enoyl-[acyl-carrier protein] <=> Butyryl-[acp]. Butyryl-[acp] + NAD+ <=> But-2-enoyl-[acyl-carrier protein] + NADH + H+ (R04429, EC 1.3.1.9). Catalysed by enoyl-[acyl-carrier protein] reductase I: Slit_1799. Alternatively: Butyryl-[acp] + NADP+ <=> But-2-enoyl-[acyl-carrier protein] + NADPH + H+ (R04430, EC 1.3.1.10). Catalysed by enoyl-[acyl-carrier protein] reductase I: Slit_1799.
5) Butyryl-[acp] + Malonyl-[acyl-carrier protein] => 3-Oxohexanoyl-[acp]. Butyryl-[acp] + Malonyl-[acyl-carrier protein] <=> 3-Oxohexanoyl-[acp] + CO2 + Acyl-carrier protein (R04952, EC 2.3.1.179, 2.3.1.41). Catalysed by 3-oxoacyl-[acyl-carrier-protein] synthase I: Slit_0350, Slit_0356; 3-oxoacyl-[acyl-carrier-protein] synthase II: Slit_0447, Slit_1532.
6) 3-Oxohexanoyl-[acp] <=> (3R)-3-Hydroxyhexanoyl-[acyl-carrier protein]. (3R)-3-Hydroxyhexanoyl-[acyl-carrier protein] + NADP+ <=> 3-Oxohexanoyl-[acp] + NADPH + H+ (R04953, EC 1.1.1.100). Catalysed by 3-oxoacyl-[acyl-carrier protein] reductase: Slit_0353, Slit_1530.
7) (3R)-3-Hydroxyhexanoyl-[acyl-carrier protein] <=> trans-Hex-2-enoyl-[acp]. (3R)-3-Hydroxyhexanoyl-[acyl-carrier protein] <=> trans-Hex-2-enoyl-[acp] + H2O (R04954, EC 4.2.1.59). Catalysed by 3-hydroxyacyl-[acyl-carrier-protein] dehydratase: Slit_0365, Slit_1640.
8) trans-Hex-2-enoyl-[acp] <=> Hexanoyl-[acp]. Hexanoyl-[acp] + NAD+ <=> trans-Hex-2-enoyl-[acp] + NADH + H+ (R04955, EC 1.3.1.9). Catalysed by enoyl-[acyl-carrier protein] reductase I: Slit_1799. Alternatively: Hexanoyl-[acp] + NADP+ <=> trans-Hex-2-enoyl-[acp] + NADPH + H+ (R04956, EC 1.3.1.10). Catalysed by enoyl-[acyl-carrier protein] reductase I: Slit_1799.
9) Hexanoyl-[acp] + Malonyl-[acyl-carrier protein] => 3-Oxooctanoyl-[acp]. Hexanoyl-[acp] + Malonyl-[acyl-carrier protein] <=> 3-Oxooctanoyl-[acp] + CO2 + Acyl-carrier protein (R04957, EC 2.3.1.179, 2.3.1.41). Catalysed by 3-oxoacyl-[acyl-carrier-protein] synthase I: Slit_0350, Slit_0356; 3-oxoacyl-[acyl-carrier-protein] synthase II: Slit_0447, Slit_1532.
10) 3-Oxooctanoyl-[acp] <=> (3R)-3-Hydroxyoctanoyl-[acyl-carrier protein]. (3R)-3-Hydroxyoctanoyl-[acyl-carrier protein] + NADP+ <=> 3-Oxooctanoyl-[acp] + NADPH + H+ (R04536, EC 1.1.1.100). Catalysed by 3-oxoacyl-[acyl-carrier protein] reductase: Slit_0353, Slit_1530.
11) (3R)-3-Hydroxyoctanoyl-[acyl-carrier protein] <=> trans-Oct-2-enoyl-[acp]. (3R)-3-Hydroxyoctanoyl-[acyl-carrier protein] <=> trans-Oct-2-enoyl-[acp] + H2O (R04537, EC 4.2.1.59). Catalysed by 3-hydroxyacyl-[acyl-carrier-protein] dehydratase: Slit_0365, Slit_1640.
12) trans-Oct-2-enoyl-[acp] <=> Octanoyl-[acp]. Octanoyl-[acp] + NAD+ <=> trans-Oct-2-enoyl-[acp] + NADH + H+ (R04958, EC 1.3.1.9). Catalysed by enoyl-[acyl-carrier protein] reductase I: Slit_1799. Alternatively: Octanoyl-[acp] + NADP+ <=> trans-Oct-2-enoyl-[acp] + NADPH + H+ (R04959, EC 1.3.1.10). Catalysed by enoyl-[acyl-carrier protein] reductase I: Slit_1799.
13) Octanoyl-[acp] + Malonyl-[acyl-carrier protein] => 3-Oxodecanoyl-[acp]. Octanoyl-[acp] + Malonyl-[acyl-carrier protein] <=> 3-Oxodecanoyl-[acp] + CO2 + Acyl-carrier protein (R04960, EC 2.3.1.179, 2.3.1.41). Catalysed by 3-oxoacyl-[acyl-carrier-protein] synthase I: Slit_0350, Slit_0356; 3-oxoacyl-[acyl-carrier-protein] synthase II: Slit_0447, Slit_1532.
14) 3-Oxodecanoyl-[acp] <=> (3R)-3-Hydroxydecanoyl-[acyl-carrier protein]. (3R)-3-Hydroxydecanoyl-[acyl-carrier protein] + NADP+ <=> 3-Oxodecanoyl-[acp] + NADPH (R04534, EC 1.1.1.100). Catalysed by 3-oxoacyl-[acyl-carrier protein] reductase: Slit_0353, Slit_1530.
15) (3R)-3-Hydroxydecanoyl-[acyl-carrier protein] <=> trans-Dec-2-enoyl-[acp]. (3R)-3-Hydroxydecanoyl-[acyl-carrier protein] <=> trans-Dec-2-enoyl-[acp] + H2O (R04535, EC 4.2.1.59). Catalysed by 3-hydroxyacyl-[acyl-carrier-protein] dehydratase: Slit_0365, Slit_1640.
16) trans-Dec-2-enoyl-[acp] <=> Decanoyl-[acp]. Decanoyl-[acp] + NAD+ <=> trans-Dec-2-enoyl-[acp] + NADH + H+ (R04961, EC 1.3.1.9). Catalysed by enoyl-[acyl-carrier protein] reductase I: Slit_1799. Alternatively: Decanoyl-[acp] + NADP+ <=> trans-Dec-2-enoyl-[acp] + NADPH + H+ (R04962, EC 1.3.1.10). Catalysed by enoyl-[acyl-carrier protein] reductase I: Slit_1799.
17) Decanoyl-[acp] + Malonyl-[acyl-carrier protein] => 3-Oxododecanoyl-[acp]. Decanoyl-[acp] + Malonyl-[acyl-carrier protein] <=> 3-Oxododecanoyl-[acp] + CO2 + Acyl-carrier protein (R04963, EC 2.3.1.179, 2.3.1.41). Catalysed by 3-oxoacyl-[acyl-carrier-protein] synthase I: Slit_0350, Slit_0356; 3-oxoacyl-[acyl-carrier-protein] synthase II: Slit_0447, Slit_1532.
18) 3-Oxododecanoyl-[acp] <=> (3R)-3-Hydroxydodecanoyl-[acyl-carrier protein]. (3R)-3-Hydroxydodecanoyl-[acyl-carrier protein] + NADP+ <=> 3-Oxododecanoyl-[acp] + NADPH + H+ (R04964, EC 1.1.1.100). Catalysed by 3-oxoacyl-[acyl-carrier protein] reductase: Slit_0353, Slit_1530.
19) (3R)-3-Hydroxydodecanoyl-[acyl-carrier protein] <=> trans-Dodec-2-enoyl-[acp]. (3R)-3-Hydroxydodecanoyl-[acyl-carrier protein] <=> trans-Dodec-2-enoyl-[acp] + H2O (R04965, EC 4.2.1.59). Catalysed by 3-hydroxyacyl-[acyl-carrier-protein] dehydratase: Slit_0365, Slit_1640.
20) trans-Dodec-2-enoyl-[acp] <=> Dodecanoyl-[acyl-carrier protein]. Dodecanoyl-[acyl-carrier protein] + NAD+ <=> trans-Dodec-2-enoyl-[acp] + NADH + H+ (R04724, EC 1.3.1.9). Catalysed by enoyl-[acyl-carrier protein] reductase I: Slit_1799. Alternatively: Dodecanoyl-[acyl-carrier protein] + NADP+ <=> trans-Dodec-2-enoyl-[acp] + NADPH + H+ (R04725, EC 1.3.1.10). Catalysed by enoyl-[acyl-carrier protein] reductase I: Slit_1799.
21) Dodecanoyl-[acyl-carrier protein] + Malonyl-[acyl-carrier protein] => 3-Oxotetradecanoyl-[acp]. Dodecanoyl-[acyl-carrier protein] + Malonyl-[acyl-carrier protein] <=> 3-Oxotetradecanoyl-[acp] + CO2 + Acyl-carrier protein (R04726, EC 2.3.1.179, 2.3.1.41). Catalysed by 3-oxoacyl-[acyl-carrier-protein] synthase I: Slit_0350, Slit_0356; 3-oxoacyl-[acyl-carrier-protein] synthase II: Slit_0447, Slit_1532.
22) 3-Oxotetradecanoyl-[acp] <=> (3R)-3-Hydroxytetradecanoyl-[acyl-carrier protein]. (3R)-3-Hydroxytetradecanoyl-[acyl-carrier protein] + NADP+ <=> 3-Oxotetradecanoyl-[acp] + NADPH + H+ (R04566, EC 1.1.1.100). Catalysed by 3-oxoacyl-[acyl-carrier protein] reductase: Slit_0353, Slit_1530.
23) (3R)-3-Hydroxytetradecanoyl-[acyl-carrier protein] <=> trans-Tetradec-2-enoyl-[acp]. (3R)-3-Hydroxytetradecanoyl-[acyl-carrier protein] <=> trans-Tetradec-2-enoyl-[acp] + H2O (R04568, EC 4.2.1.59). Catalysed by 3-hydroxyacyl-[acyl-carrier-protein] dehydratase: Slit_0365, Slit_1640.
24) trans-Tetradec-2-enoyl-[acp] <=> Tetradecanoyl-[acp]. Tetradecanoyl-[acp] + NAD+ <=> trans-Tetradec-2-enoyl-[acp] + NADH + H+ (R04966, EC 1.3.1.9). Catalysed by enoyl-[acyl-carrier protein] reductase I: Slit_1799. Alternatively: Tetradecanoyl-[acp] + NADP+ <=> trans-Tetradec-2-enoyl-[acp] + NADPH + H+ (R04967, EC 1.3.1.10). Catalysed by enoyl-[acyl-carrier protein] reductase I: Slit_1799.
25) Tetradecanoyl-[acp] + Malonyl-[acyl-carrier protein] => 3-Oxohexadecanoyl-[acp]. Tetradecanoyl-[acp] + Malonyl-[acyl-carrier protein] <=> 3-Oxohexadecanoyl-[acp] + CO2 + Acyl-carrier protein (R04968, EC 2.3.1.179, 2.3.1.41). Catalysed by 3-oxoacyl-[acyl-carrier-protein] synthase I: Slit_0350, Slit_0356; 3-oxoacyl-[acyl-carrier-protein] synthase II: Slit_0447, Slit_1532.
26) 3-Oxohexadecanoyl-[acp] <=> (3R)-3-Hydroxypalmitoyl-[acyl-carrier protein]. (3R)-3-Hydroxypalmitoyl-[acyl-carrier protein] + NADP+ <=> 3-Oxohexadecanoyl-[acp] + NADPH + H+ (R04543, EC 1.1.1.100). Catalysed by 3-oxoacyl-[acyl-carrier protein] reductase: Slit_0353, Slit_1530.
27) (3R)-3-Hydroxypalmitoyl-[acyl-carrier protein] <=> trans-Hexadec-2-enoyl-[acp]. (3R)-3-Hydroxypalmitoyl-[acyl-carrier protein] <=> trans-Hexadec-2-enoyl-[acp] + H2O (R04544, EC 4.2.1.59). Catalysed by 3-hydroxyacyl-[acyl-carrier-protein] dehydratase: Slit_0365, Slit_1640.
28) trans-Hexadec-2-enoyl-[acp] <=> Hexadecanoyl-[acp]. Hexadecanoyl-[acp] + NAD+ <=> trans-Hexadec-2-enoyl-[acp] + NADH + H+ (R04969, EC 1.3.1.9). Catalysed by enoyl-[acyl-carrier protein] reductase I: Slit_1799. Alternatively: Hexadecanoyl-[acp] + NADP+ <=> trans-Hexadec-2-enoyl-[acp] + NADPH + H+ (R04970, EC 1.3.1.10). Catalysed by enoyl-[acyl-carrier protein] reductase I: Slit_1799.

Fatty acid biosynthesis, initiation (module M00082, complete in this genome):
1) Acetyl-CoA <=> Malonyl-CoA. ATP + Acetyl-CoA + HCO3- <=> ADP + Orthophosphate + Malonyl-CoA (R00742, EC 6.4.1.2). Catalysed by acetyl-CoA carboxylase, biotin carboxylase subunit: Slit_2856; acetyl-CoA carboxylase carboxyl transferase subunit alpha: Slit_1405; acetyl-CoA carboxylase carboxyl transferase subunit beta: Slit_2113; acetyl-CoA carboxylase biotin carboxyl carrier protein: Slit_2854.
2) Malonyl-CoA => Malonyl-[acyl-carrier protein]. Malonyl-CoA + Acyl-carrier protein <=> CoA + Malonyl-[acyl-carrier protein] (R01626, EC 2.3.1.39). Catalysed by [acyl-carrier-protein] S-malonyltransferase: Slit_1529.
3) From the substrate of step 1: Acetyl-CoA => Acetyl-[acyl-carrier protein]. Reaction R01624. No gene is listed for this step.
4) Acetyl-[acyl-carrier protein] + Malonyl-[acyl-carrier protein] => Acetoacetyl-[acp]. Reaction R04355 (Slit_0350, Slit_0356, Slit_0447, Slit_1532), as in step 1 of module M00083.
* Alternative to steps 3-4: Acetyl-CoA + Malonyl-[acyl-carrier protein] => Acetoacetyl-[acp]. Acetyl-CoA + Malonyl-[acyl-carrier protein] <=> Acetoacetyl-[acp] + CoA + CO2 (R10707, EC 2.3.1.180). Catalysed by 3-oxoacyl-[acyl-carrier-protein] synthase III: Slit_0359, Slit_1528.

Further reactions:
* Hexadecanoic acid => Palmitoyl-CoA. ATP + Hexadecanoic acid + CoA <=> AMP + Palmitoyl-CoA + Diphosphate (R01280, EC 6.2.1.3). Catalysed by long-chain-fatty-acid---CoA ligase: Slit_1859.
* Acyl-[acyl-carrier protein] + Malonyl-[acyl-carrier protein] => 3-Oxoacyl-[acyl-carrier protein]. Acyl-[acyl-carrier protein] + Malonyl-[acyl-carrier protein] <=> 3-Oxoacyl-[acyl-carrier protein] + CO2 + Acyl-carrier protein (R02768, EC 2.3.1.179, 2.3.1.41). Catalysed by 3-oxoacyl-[acyl-carrier-protein] synthase I: Slit_0350, Slit_0356; 3-oxoacyl-[acyl-carrier-protein] synthase II: Slit_0447, Slit_1532.
* 3-Oxoacyl-[acyl-carrier protein] <=> (3R)-3-Hydroxyacyl-[acyl-carrier protein]. (3R)-3-Hydroxyacyl-[acyl-carrier protein] + NADP+ <=> 3-Oxoacyl-[acyl-carrier protein] + NADPH + H+ (R02767, EC 1.1.1.100). Catalysed by 3-oxoacyl-[acyl-carrier protein] reductase: Slit_0353, Slit_1530.
* (3R)-3-Hydroxyacyl-[acyl-carrier protein] <=> trans-2,3-Dehydroacyl-[acyl-carrier protein]. (3R)-3-Hydroxyacyl-[acyl-carrier protein] <=> trans-2,3-Dehydroacyl-[acyl-carrier protein] + H2O (R10208, EC 4.2.1.59). Catalysed by 3-hydroxyacyl-[acyl-carrier-protein] dehydratase: Slit_0365, Slit_1640.
* trans-2,3-Dehydroacyl-[acyl-carrier protein] <=> Acyl-[acyl-carrier protein]. Acyl-[acyl-carrier protein] + NAD+ <=> trans-2,3-Dehydroacyl-[acyl-carrier protein] + NADH + H+ (R01403, EC 1.3.1.9). Catalysed by enoyl-[acyl-carrier protein] reductase I: Slit_1799.
* trans-2,3-Dehydroacyl-[acyl-carrier protein] <=> Acyl-[acyl-carrier protein]. Acyl-[acyl-carrier protein] + NADP+ <=> trans-2,3-Dehydroacyl-[acyl-carrier protein] + NADPH + H+ (R01404, EC 1.3.1.10). Catalysed by enoyl-[acyl-carrier protein] reductase I: Slit_1799.
* Hexadecanoyl-[acp] + Malonyl-[acyl-carrier protein] => 3-Oxostearoyl-[acp]. Hexadecanoyl-[acp] + Malonyl-[acyl-carrier protein] <=> 3-Oxostearoyl-[acp] + Acyl-carrier protein + CO2 (R07762, EC 2.3.1.179, 2.3.1.41). Catalysed by 3-oxoacyl-[acyl-carrier-protein] synthase I: Slit_0350, Slit_0356; 3-oxoacyl-[acyl-carrier-protein] synthase II: Slit_0447, Slit_1532.
* 3-Oxostearoyl-[acp] <=> (3R)-3-Hydroxyoctadecanoyl-[acyl-carrier protein]. 3-Oxostearoyl-[acp] + NADPH + H+ <=> (3R)-3-Hydroxyoctadecanoyl-[acyl-carrier protein] + NADP+ (R07763, EC 1.1.1.100). Catalysed by 3-oxoacyl-[acyl-carrier protein] reductase: Slit_0353, Slit_1530.
* (3R)-3-Hydroxyoctadecanoyl-[acyl-carrier protein] <=> (2E)-Octadecenoyl-[acp]. (3R)-3-Hydroxyoctadecanoyl-[acyl-carrier protein] <=> (2E)-Octadecenoyl-[acp] + H2O (R07764, EC 2.3.1.-, 4.2.1.-). Catalysed by 3-hydroxyacyl-[acyl-carrier-protein] dehydratase: Slit_0365, Slit_1640.
* (2E)-Octadecenoyl-[acp] <=> Octadecanoyl-[acyl-carrier protein]. (2E)-Octadecenoyl-[acp] + NADH + H+ <=> Octadecanoyl-[acyl-carrier protein] + NAD+ (R07765, EC 1.3.1.9). Catalysed by enoyl-[acyl-carrier protein] reductase I: Slit_1799.
* Long-chain fatty acid => Long-chain acyl-CoA. ATP + Long-chain fatty acid + CoA <=> AMP + Diphosphate + Long-chain acyl-CoA (R00390, EC 6.2.1.3). Catalysed by long-chain-fatty-acid---CoA ligase: Slit_1859.

Other genes on the map:
* Slit_0354: conserved hypothetical protein [K02078]
* Slit_0355: acyl carrier protein [K02078]
* Slit_0448: phosphopantetheine-binding protein [K02078]
* Slit_1531: acyl carrier protein [K02078]

Compounds on the reference map, across all species:
Acetyl-CoA; Malonyl-CoA; Palmitoyl-CoA; Acyl-[acyl-carrier protein]; Acyl-carrier protein; Hexadecanoic acid; Malonate; Long-chain fatty acid; 3-Oxoacyl-[acyl-carrier protein]; trans-2,3-Dehydroacyl-[acyl-carrier protein]; (9Z)-Octadecenoic acid; Oleoyl-[acyl-carrier protein]; Malonyl-[acyl-carrier protein]; (3R)-3-Hydroxyacyl-[acyl-carrier protein]; Octadecanoic acid; Decanoic acid; Dodecanoic acid; Long-chain acyl-CoA; Acetyl-[acyl-carrier protein]; Octadecanoyl-[acyl-carrier protein]; cis-Dec-3-enoyl-[acp]; But-2-enoyl-[acyl-carrier protein]; (3R)-3-Hydroxybutanoyl-[acyl-carrier protein]; (3R)-3-Hydroxydecanoyl-[acyl-carrier protein]; (3R)-3-Hydroxyoctanoyl-[acyl-carrier protein]; (3R)-3-Hydroxypalmitoyl-[acyl-carrier protein]; (3R)-3-Hydroxytetradecanoyl-[acyl-carrier protein]; Dodecanoyl-[acyl-carrier protein]; Acetoacetyl-[acp]; Butyryl-[acp]; 3-Oxohexanoyl-[acp]; (3R)-3-Hydroxyhexanoyl-[acyl-carrier protein]; trans-Hex-2-enoyl-[acp]; Hexanoyl-[acp]; 3-Oxooctanoyl-[acp]; trans-Oct-2-enoyl-[acp]; Octanoyl-[acp]; 3-Oxodecanoyl-[acp]; trans-Dec-2-enoyl-[acp]; Decanoyl-[acp]; 3-Oxododecanoyl-[acp]; (3R)-3-Hydroxydodecanoyl-[acyl-carrier protein]; trans-Dodec-2-enoyl-[acp]; 3-Oxotetradecanoyl-[acp]; trans-Tetradec-2-enoyl-[acp]; Tetradecanoyl-[acp]; 3-Oxohexadecanoyl-[acp]; trans-Hexadec-2-enoyl-[acp]; Hexadecanoyl-[acp]; Octanoic acid; Tetradecanoic acid; (9Z)-Hexadecenoic acid; 3-Oxostearoyl-[acp]; (3R)-3-Hydroxyoctadecanoyl-[acyl-carrier protein]; (2E)-Octadecenoyl-[acp]; Hexadecenoyl-[acyl-carrier protein]; Long-chain acyl-[acyl-carrier protein]; n-7 Unsaturated acyl-[acyl-carrier protein]

Modules complete in this genome:
* beta-Oxidation, acyl-CoA synthesis (M00086)
* Fatty acid biosynthesis, initiation (M00082)
* Fatty acid biosynthesis, elongation (M00083)

Related pathways:
* Citrate cycle (TCA cycle); Fatty acid degradation; Mycolic acid biosynthesis; beta-Alanine metabolism; Glycerolipid metabolism; Glycerophospholipid metabolism; Pyruvate metabolism; Lipoic acid metabolism
